One subsystem of EMBL GEMs Litoreibacter arenae DSM 19593, a genome-scale metabolic model of Litoreibacter arenae DSM 19593: 18 reactions and 2 genes.
The model file names no subsystems; reactions are grouped by the subsystem or pathway that their identifiers have in BiGG, VMH, KEGG or MetaCyc, so a group may be only a fragment of its pathway.

1. 3 Hydroxyacyl ACPCoA Transacylase
   (R)-3-Hydroxydecanoyl-[acyl-carrier protein] + Coenzyme A <-> Acyl carrier protein + (R)-Hydroxydecanoyl-CoA  (cytosol)

2. 3 Hydroxyacyl ACPCoA Transacylase
   (R)-3-Hydroxytetradecanoyl-[acyl-carrier protein] + Coenzyme A <-> Acyl carrier protein + (R)-3-hydroxytetradecanoyl-coa  (cytosol)

3. PHAPC140
   (R)-3-hydroxytetradecanoyl-coa + Medium-chain length Polyhydroxyalkanoate growing. -> Coenzyme A + C14:0-Medium-chain length Polyhydroxyalkanoate.  (cytosol)
   Genes: WP_021099918.1

4. DPHAPC140
   Coenzyme A + C14:0-Medium-chain length Polyhydroxyalkanoate. -> (R)-3-hydroxytetradecanoyl-coa + Medium-chain length Polyhydroxyalkanoate growing.  (cytosol)

5. 3R  3 Hydroxyacyl CoANADP oxidoreductase, EC 1.1.1.36
   3-Oxotetradecanoyl-CoA + H+ + Nicotinamide adenine dinucleotide phosphate - reduced <-> Nicotinamide adenine dinucleotide phosphate + (R)-3-hydroxytetradecanoyl-coa  (cytosol)
   Genes: WP_021102066.1

6. PHAPC100
   (R)-Hydroxydecanoyl-CoA + Medium-chain length Polyhydroxyalkanoate growing. -> Coenzyme A + C10:0-Medium-chain length Polyhydroxyalkanoate.  (cytosol)
   Genes: WP_021099918.1

7. DPHAPC100
   Coenzyme A + C10:0-Medium-chain length Polyhydroxyalkanoate. -> (R)-Hydroxydecanoyl-CoA + Medium-chain length Polyhydroxyalkanoate growing.  (cytosol)

8. 3R  3 Hydroxyacyl CoANADP oxidoreductase, EC 1.1.1.36
   3-Oxodecanoyl-CoA + H+ + Nicotinamide adenine dinucleotide phosphate - reduced <-> Nicotinamide adenine dinucleotide phosphate + (R)-Hydroxydecanoyl-CoA  (cytosol)
   Genes: WP_021102066.1

9. PHAPC120
   (R)-3-Hydroxydodecanoyl-CoA + Medium-chain length Polyhydroxyalkanoate growing. -> Coenzyme A + C12:0-Medium-chain length Polyhydroxyalkanoate.  (cytosol)
   Genes: WP_021099918.1

10. DPHAPC120
   Coenzyme A + C12:0-Medium-chain length Polyhydroxyalkanoate. -> (R)-3-Hydroxydodecanoyl-CoA + Medium-chain length Polyhydroxyalkanoate growing.  (cytosol)

11. PHAPC121
   (R)-Hydroxydodecanoyl-5-en-CoA + Medium-chain length Polyhydroxyalkanoate growing. -> Coenzyme A + C12:1-Medium-chain length Polyhydroxyalkanoate.  (cytosol)
   Genes: WP_021099918.1

12. DPHAPC121
   Coenzyme A + C12:1-Medium-chain length Polyhydroxyalkanoate. -> (R)-Hydroxydodecanoyl-5-en-CoA + Medium-chain length Polyhydroxyalkanoate growing.  (cytosol)

13. PHAPC141
   (R)-3-hydroxy-cis-myristol-7-eoyl-CoA + Medium-chain length Polyhydroxyalkanoate growing. -> Coenzyme A + C14:1-Medium-chain length Polyhydroxyalkanoate.  (cytosol)
   Genes: WP_021099918.1

14. DPHAPC141
   Coenzyme A + C14:1-Medium-chain length Polyhydroxyalkanoate. -> (R)-3-hydroxy-cis-myristol-7-eoyl-CoA + Medium-chain length Polyhydroxyalkanoate growing.  (cytosol)

15. PHAPC60
   (R)-Hydroxyhexanoyl-CoA + Medium-chain length Polyhydroxyalkanoate growing. -> Coenzyme A + C6:0-Medium-chain length Polyhydroxyalkanoate  (cytosol)
   Genes: WP_021099918.1

16. DPHAPC60
   Coenzyme A + C6:0-Medium-chain length Polyhydroxyalkanoate -> (R)-Hydroxyhexanoyl-CoA + Medium-chain length Polyhydroxyalkanoate growing.  (cytosol)

17. PHAPC80
   (R)-Hydroxyoctanoyl-CoA + Medium-chain length Polyhydroxyalkanoate growing. -> Coenzyme A + C8:0-Medium-chain length Polyhydroxyalkanoate.  (cytosol)
   Genes: WP_021099918.1

18. DPHAPC80
   Coenzyme A + C8:0-Medium-chain length Polyhydroxyalkanoate. -> (R)-Hydroxyoctanoyl-CoA + Medium-chain length Polyhydroxyalkanoate growing.  (cytosol)

Genes: WP_021099918.1, WP_021102066.1

Subsystem: PHAs Metabolism